A KEGG organism pathway
Organism: Scytonema sp. HK-05 (Prokaryotes > Bacteria > Cyanobacteriota > Scytonema)
Projected from a reference pathway through KEGG orthologs, so not all of it need apply to this organism.

## Reactions
- Stearoyl-CoA => Oleoyl-CoA. Stearoyl-CoA + 2 Ferrocytochrome b5 + Oxygen + 2 H+ <=> Oleoyl-CoA + 2 Ferricytochrome b5 + 2 H2O (R02222, EC 1.14.19.1). Catalysed by stearoyl-CoA desaturase (Delta-9 desaturase): SAMD_54350, SAMD_62360.
- Palmitoyl-CoA => Palmitoleoyl-CoA. Palmitoyl-CoA + 2 Ferrocytochrome b5 + Oxygen + 2 H+ <=> Palmitoleoyl-CoA + 2 Ferricytochrome b5 + 2 H2O (R12173, EC 1.14.19.1). Catalysed by stearoyl-CoA desaturase (Delta-9 desaturase): SAMD_54350, SAMD_62360.

The pathway described above: Biosynthesis of unsaturated fatty acids - Scytonema sp. HK-05
KEGG pathway scyt01040
Class: Metabolism > Lipid metabolism
